# Photosynthesis > calvin cycle > ribulose-1,5-bisphosphat carboxylase/oxygenase (RuBisCo) activity > RuBisCo regulation > xylulose-1,5-bisphosphate phosphatase (CbbY)

Organism: Phyllostachys edulis
Source: MapMan bin assignment (PLAZA 5.0)

Genes assigned to this bin (1):
- PH02Gene37110

Identifier: 1.2.1.3.3
Parent bin: Photosynthesis > calvin cycle > ribulose-1,5-bisphosphat carboxylase/oxygenase (RuBisCo) activity > RuBisCo regulation
